7-cyano-7-deazaguanine biosynthesis in Mixta gaviniae

Class: Purine metabolism. Proteins placed by automatic annotation (unreviewed entries).

Member: 6-carboxytetrahydropterin synthase (EC 4.1.2.50). Genes: queD (C2E15_16815, A0A2L0IJ24)
  7,8-dihydroneopterin 3'-triphosphate + H2O = 6-carboxy-5,6,7,8-tetrahydropterin + triphosphate + acetaldehyde + 2 H(+) [RHEA:27966]
Member: 7-carboxy-7-deazaguanine synthase (EC 4.3.99.3). Genes: queE (C2E15_16820, A0A2L0IJ23)
  6-carboxy-5,6,7,8-tetrahydropterin + H(+) = 7-carboxy-7-carbaguanine + NH4(+) [RHEA:27974]
Member: 7-cyano-7-deazaguanine synthase (EC 6.3.4.20). Genes: queC (C2E15_05920, A0A1X1E2L7)
  7-carboxy-7-carbaguanine + NH4(+) + 2 ATP = 7-cyano-7-carbaguanine + 2 AMP + 2 diphosphate + 2 H(+) [RHEA:27982]
